# Phenylalanine metabolism - Sodalis glossinidius
KEGG pathway sgl00360
Organism: Sodalis glossinidius (Prokaryotes > Bacteria > Enterobacteria > Sodalis)
Projected from a reference pathway through KEGG orthologs, so not all of it need apply to this organism.
Class: Metabolism > Amino acid metabolism

Reactions
* Phenylpyruvate <=> L-Phenylalanine. L-Phenylalanine + 2-Oxoglutarate <=> Phenylpyruvate + L-Glutamate (R00694, EC 2.6.1.1, 2.6.1.57, 2.6.1.9). Catalysed by aspartate aminotransferase: SG1006; histidinol-phosphate aminotransferase: SG1128; aromatic-amino-acid transaminase: SG2131.
